cytosolic iron-sulfur cluster protein assembly pathway
Canis lupus familiaris, Rat Genome Database Pathway Ontology annotations

The cytosolic iron-sulfur cluster protein assembly pathway is dependent upon the core mitochondrial assembly and export pathways. The pathway is structurally distinct from the mitochondrial system.

Identifier: PW:0002636
Parent terms: is a iron-sulfur cluster protein biogenesis pathway
Evidence codes: ISO sequence orthology

Genes annotated directly (9):
- CIAO1 (cytosolic iron-sulfur assembly component 1): ISO PMID:25245479
- CIAO2A (cytosolic iron-sulfur assembly component 2A): ISO PMID:25245479
- CIAO2B (cytosolic iron-sulfur assembly component 2B): ISO PMID:25245479
- CIAO3 (cytosolic iron-sulfur assembly component 3): ISO PMID:25245479
- CIAPIN1 (cytokine induced apoptosis inhibitor 1): ISO PMID:25245479
- MMS19 (MMS19 homolog, cytosolic iron-sulfur assembly component): ISO PMID:25245479
- NDOR1 (NADPH dependent diflavin oxidoreductase 1): ISO PMID:25245479
- NUBP1 (NUBP iron-sulfur cluster assembly factor 1, cytosolic): ISO PMID:25245479
- NUBP2 (NUBP iron-sulfur cluster assembly factor 2, cytosolic): ISO PMID:25245479
